Organism: Rattus norvegicus (translated from human by orthology)
Evidence: text mining, prediction, high-throughput screens or automatic expansion of pathway diagrams; not curated as such by hand

Text-mined or predicted regulation:
Phosphorylation at Ser125 by Csnk2a2 [KEA; PMID 17570479]

Target: Caap1
Identifier: G3V6Y7